Cholinergic synapse - Rhinolophus hipposideros (lesser horseshoe bat)
KEGG pathway rhii04725
Organism: Rhinolophus hipposideros (lesser horseshoe bat) (Eukaryotes > Animals > Mammals > Chiroptera)
Projected from a reference pathway through KEGG orthologs, so not all of it need apply to this organism.
Only part of this genome's gene assignments is listed here.
Class: Organismal Systems > Nervous system

Acetylcholine (ACh) is a neurotransmitter widely distributed in the central (and also peripheral, autonomic and enteric) nervous system (CNS). In the CNS, ACh facilitates many functions, such as learning, memory, attention and motor control. When released in the synaptic cleft, ACh binds to two distinct types of receptors: Ionotropic nicotinic acetylcholine receptors (nAChR) and metabotropic muscarinic acetylcholine receptors (mAChRs). The activation of nAChR by ACh leads to the rapid influx of Na+ and Ca2+ and subsequent cellular depolarization. Activation of mAChRs is relatively slow (milliseconds to seconds) and, depending on the subtypes present (M1-M5), they directly alter cellular homeostasis of phospholipase C, inositol trisphosphate, cAMP, and free calcium. In the cleft, ACh may also be hydrolyzed by acetylcholinesterase (AChE) into choline and acetate. The choline derived from ACh hydrolysis is recovered by a presynaptic high-affinity choline transporter (CHT).

Interactions and regulation (reference wiring, genes placed by orthology):
* Key: -> activation, -| inhibition, => induced expression, =| repressed expression, --- binding, -+- dissociation, ..> indirect effect, -/- lost interaction, ... state change.
* Calcium cation -> PRKCA/PRKCB/PRKCG
* Acetylcholine -> CHRM2; CHRNA7; CHRM1
* CHRM2 -> GNB5 group (GNB5, GNG11, GNG12, GNG14, LOC308488620, LOC308506220, LOC308507206)
* GNB5 group -| CACNA1B
* CHRM1 -> GNA11/LOC308504853
* GNA11/LOC308504853 -> PLCB4 group (PLCB4, PLCB1, PLCB2, PLCB3)
* PLCB4 group -> D-myo-Inositol 1,4,5-trisphosphate; Diacylglycerol
* Diacylglycerol -> PRKCA/PRKCB/PRKCG
* D-myo-Inositol 1,4,5-trisphosphate -> ITPR1/ITPR2
* GNB5 group -> PIK3CG/PIK3R5/PIK3R6
* GNB5 group -| ADCY1 group (ADCY1, ADCY2, ADCY3, ADCY4, ADCY5)
* PIK3CG/PIK3R5/PIK3R6 -> NRAS (indirect effect)
* ADCY1 group -> 3',5'-Cyclic AMP
* 3',5'-Cyclic AMP -> PRKACB/PRKACA
* PRKACB/PRKACA -> Sodium cation/Calcium cation
* PRKACB/PRKACA -> ADCY1 group
* PRKACB/PRKACA -> MAPK1/MAPK3 (indirect effect)
* Sodium cation/Calcium cation -> CAMK2A group (CAMK2A, CAMK2G, CAMK2D, CAMK2B, CAMK4); FYN
* FYN -> PIK3CA group (PIK3CA, PIK3CD, PIK3CB, PIK3R1, PIK3R2, LOC308500685)
* PIK3CA group -> AKT2/AKT3/AKT1 (phosphorylation)
* AKT2/AKT3/AKT1 -> BCL2
* CAMK2A group -> MAPK1/MAPK3 (indirect effect)
* MAPK1/MAPK3 -> CREB1 group (CREB1, ATF4, CREB3L4, CREB3L2, CREB3L1, CREB3, CREB3L3, CREB5) (indirect effect)
* CHRNA7 -> JAK2
* JAK2 -> PIK3CA group
* MAPK1/MAPK3 -> FOS

Genes:
* PIK3CA (308489018): phosphatidylinositol-4,5-bisphosphate 3-kinase catalytic subunit alpha/beta/delta [K00922; EC 2.7.1.153]
* PIK3CD (308501275): phosphatidylinositol-4,5-bisphosphate 3-kinase catalytic subunit alpha/beta/delta [K00922; EC 2.7.1.153]
* PIK3CB (308507213): phosphatidylinositol-4,5-bisphosphate 3-kinase catalytic subunit alpha/beta/delta [K00922; EC 2.7.1.153]
* ACHE (308499607): acetylcholinesterase [K01049; EC 3.1.1.7]
* BCL2 (308510019): apoptosis regulator Bcl-2 [K02161]
* PIK3R1 (308499960): phosphoinositide-3-kinase regulatory subunit alpha/beta/delta [K02649]
* LOC308500685 (308500685): phosphoinositide-3-kinase regulatory subunit alpha/beta/delta [K02649]
* PIK3R2 (308509166): phosphoinositide-3-kinase regulatory subunit alpha/beta/delta [K02649]
* PRKCA (308488212): classical protein kinase C alpha type [K02677; EC 2.7.11.13]
* CHRM1 (308503176): muscarinic acetylcholine receptor M1 [K04129]
* CHRM2 (308492776): muscarinic acetylcholine receptor M2 [K04130]
* PRKACB (308500581): protein kinase A [K04345; EC 2.7.11.11]
* PRKACA (308509116): protein kinase A [K04345; EC 2.7.11.11]
* GNG12 (308500485): guanine nucleotide-binding protein G(I)/G(S)/G(O) subunit gamma-12 [K04347]
* GNG14 (308509632): guanine nucleotide-binding protein G(I)/G(S)/G(O) subunit gamma-12 [K04347]
* MAPK1 (308492400): mitogen-activated protein kinase 1/3 [K04371; EC 2.7.11.24]
* MAPK3 (308493891): mitogen-activated protein kinase 1/3 [K04371; EC 2.7.11.24]
* ATF4 (308501708): cyclic AMP-dependent transcription factor ATF-4 [K04374]
* FOS (308497349): proto-oncogene protein c-fos [K04379]
* JAK2 (308505255): Janus kinase 2 [K04447; EC 2.7.10.2]
* AKT2 (308490466): RAC serine/threonine-protein kinase [K04456; EC 2.7.11.1]
* AKT3 (308493304): RAC serine/threonine-protein kinase [K04456; EC 2.7.11.1]
* AKT1 (308497689): RAC serine/threonine-protein kinase [K04456; EC 2.7.11.1]
* CAMK2A (308491482): calcium/calmodulin-dependent protein kinase (CaM kinase) II [K04515; EC 2.7.11.17]
* CAMK2G (308507873): calcium/calmodulin-dependent protein kinase (CaM kinase) II [K04515; EC 2.7.11.17]
* CAMK2D (308509327): calcium/calmodulin-dependent protein kinase (CaM kinase) II [K04515; EC 2.7.11.17]
* CAMK2B (308510569): calcium/calmodulin-dependent protein kinase (CaM kinase) II [K04515; EC 2.7.11.17]
* GNB5 (308497782): guanine nucleotide-binding protein subunit beta-5 [K04539]
* LOC308488620 (308488620): guanine nucleotide-binding protein G(I)/G(S)/G(O) subunit gamma-5 [K04542]
* LOC308506220 (308506220): guanine nucleotide-binding protein G(I)/G(S)/G(O) subunit gamma-5 [K04542]
* LOC308507206 (308507206): guanine nucleotide-binding protein G(I)/G(S)/G(O) subunit gamma-5 [K04542]
* GNG11 (308510369): guanine nucleotide-binding protein G(I)/G(S)/G(O) subunit gamma-11 [K04546]
* LOC308504853 (308504853): guanine nucleotide-binding protein G(q) subunit alpha [K04634]
* GNA11 (308508619): guanine nucleotide-binding protein subunit alpha-11 [K04635]
* CHRNA7 (308494069): nicotinic acetylcholine receptor alpha-7 [K04809]
* CACNA1B (308505333): voltage-dependent calcium channel N type alpha-1B [K04849]
* CACNA1C (308501977): voltage-dependent calcium channel L type alpha-1C [K04850]
* CACNA1D (308507715): voltage-dependent calcium channel L type alpha-1D [K04851]
* CACNA1S (308493141): voltage-dependent calcium channel L type alpha-1S [K04857]
* KCNQ1 (308503542): potassium voltage-gated channel KQT-like subfamily member 1 [K04926]
* KCNQ4 (308500853): potassium voltage-gated channel KQT-like subfamily member 4 [K04929]
* ITPR1 (308507051): inositol 1,4,5-triphosphate receptor type 1 [K04958]
* ITPR2 (308502751): inositol 1,4,5-triphosphate receptor type 2 [K04959]
* KCNJ2 (308488965): potassium inwardly-rectifying channel subfamily J member 2 [K04996]
* KCNJ12 (308489309): potassium inwardly-rectifying channel subfamily J member 12/18 [K05005]
* FYN (308491180): tyrosine-protein kinase Fyn [K05703; EC 2.7.10.2]
* PLCB4 (308490811): phosphatidylinositol phospholipase C, beta [K05858; EC 3.1.4.11]
* PLCB1 (308491341): phosphatidylinositol phospholipase C, beta [K05858; EC 3.1.4.11]
* PLCB2 (308497538): phosphatidylinositol phospholipase C, beta [K05858; EC 3.1.4.11]
* PLCB3 (308504243): phosphatidylinositol phospholipase C, beta [K05858; EC 3.1.4.11]
* CAMK4 (308499571): calcium/calmodulin-dependent protein kinase IV [K05869; EC 2.7.11.17]
* CREB1 (308498640): cyclic AMP-responsive element-binding protein 1 [K05870]
* NRAS (308487838): GTPase NRas [K07828]
* ADCY1 (308510581): adenylate cyclase 1 [K08041; EC 4.6.1.1]
* ADCY2 (308500075): adenylate cyclase 2 [K08042; EC 4.6.1.1]
* ADCY3 (308506087): adenylate cyclase 3 [K08043; EC 4.6.1.1]
* ADCY4 (308497683): adenylate cyclase 4 [K08044; EC 4.6.1.1]
* ADCY5 (308487676): adenylate cyclase 5 [K08045; EC 4.6.1.1]
* CREB5 (308510290): cyclic AMP-responsive element-binding protein 5 [K09047]
* CREB3L4 (308487917): cyclic AMP-responsive element-binding protein 3 [K09048]
* CREB3L2 (308493079): cyclic AMP-responsive element-binding protein 3 [K09048]
* CREB3L1 (308503642): cyclic AMP-responsive element-binding protein 3 [K09048]
* CREB3 (308504621): cyclic AMP-responsive element-binding protein 3 [K09048]
* CREB3L3 (308509144): cyclic AMP-responsive element-binding protein 3 [K09048]
* PRKCB (308493456): classical protein kinase C beta type [K19662; EC 2.7.11.13]
* PRKCG (308490169): classical protein kinase C gamma type [K19663; EC 2.7.11.13]
* PIK3CG (308510311): phosphatidylinositol-4,5-bisphosphate 3-kinase catalytic subunit gamma [K21289; EC 2.7.1.153]
* PIK3R5 (308488229): phosphoinositide-3-kinase regulatory subunit 5/6 [K21290]
* PIK3R6 (308488321): phosphoinositide-3-kinase regulatory subunit 5/6 [K21290]
